# Mdm4
Organism: Rattus norvegicus (translated from human by orthology)
Identifier: Q5XIN1
Protein name: Protein Mdm4

Regulation collected from pathway and interaction resources:
Tp53 (Cellular tumor antigen p53) activates Mdm4 [BioGRID, DIP, HINT, HPRD, IntAct, Lit-BM-17, SPIKE, Wang; PMID 10075736, 18677113, 19075013, 26148237, 28487147, 29023092, 30045945, 11223036, 17080083, 19255450, 24667498, 10629057, 12393902, 15604276, 15916963, 17301054, 17875722, 18485870, 19305137, 19521340, 20174603, 20515689, 20705607, 21075307, 21088494, 21965653, 22266850, 22745160, 22807444, 23028042, 23671280, 24127580, 24659749, 25464845, 25825738, 25961923, 26812210, 27114532, 27249653, 30832340, 31066983, 33961781, 35674210, 9226370, 11528400, 17110929, 8895579, 35512704, 10608892, 10827196, 12370303, 12874296, 16024788, 16227609, 20724842, 21925390, 22374672, 23946421, 24445145, 25609649, 26186194, 26876197, 16713569]
A0A8I6G5V3 inhibits (majority of sources) or activates Mdm4 [BioGRID, HINT, HPRD, IntAct, Lit-BM-17, SIGNOR, SPIKE, Wang; PMID 11606419, 12483531, 12860999, 18219319, 24813712, 27621617, 32300648, 34551723, 10218570, 10608892, 12393902, 15604276, 17159902, 17301054, 17616658, 18566590, 19619542, 19683495, 19838211, 20473904, 20705607, 22266850, 22902369, 24755078, 25384516, 25659040, 26720344, 27215386, 27617579, 27777309, 28553961, 29262653, 29524278, 33961781, 35150860, 35992795, 21988832, 22493164, 10827196, 12370303, 12874296, 16055726, 16227609, 20484049, 20724842, 21925390, 22120712, 23028042, 23671280, 23946421, 25105592, 25512388, 25703327, 25809483, 25825738, 26001071, 26359458, 16511560, 12963717, 17145710]
A0A0G2K8L3 inhibits (majority of sources) or activates Mdm4 [HPRD, HPRD-phos, NCI-PID, PhosphoPoint, PhosphoSite, REACH, Reactome, SIGNOR, Sparser, Wang, dbPTM, iPTMnet; PMID 16163388, 16511560, 15788536, 16227609, 16511572, 16943424, 18356162, 19075013, 19432880, 19808970, 22120712, 23277204, 34627839, 19573810, 20860841, 23002429, 26095524, 28690977, 29065514, 33322746]
A6J4J4 inhibits (majority of sources) or activates Mdm4 [HPRD, HPRD-phos, NCI-PID, PhosphoPoint, PhosphoSite, REACH, Reactome, SIGNOR, SPIKE, Sparser, Wang, iPTMnet; PMID 15788536, 16163388, 16511560, 16943424, 17512070, 20651945, 20860841, 23002429, 28096294, 28690977, 29065514, 30319942, 33396576, 33924934, 16082221]
Mdm4 (Protein Mdm4) inhibits Mdm4 [DIP, HINT, SIGNOR; PMID 10218570, 17301054, 18219319, 18677113, 19084022, 19255450, 19910468, 22745160, 24127580, 24755078, 26148237, 30809370, 31066983, 12393902]
A0A8I6GCP2 activates Mdm4 [BioGRID, ELM, HINT, HPRD, IntAct, PhosphoSite, SIGNOR, SPIKE, Sparser, Wang, iPTMnet; PMID 33667384, 16024788, 16511560, 31462704, 33961781, 35271311, 17110929, 23028042, 27114532, 29793495, 30689920, 33918307]
Abl1 inhibits Mdm4 [PhosphoSite, REACH, SPIKE, Sparser, iPTMnet; PMID 26148237, 29348869, 20651945, 28690977, 29262653, 19075013, 20841568]
Chek1 (Serine/threonine-protein kinase Chk1) inhibits Mdm4 [BioGRID, HINT, HPRD, PhosphoPoint, PhosphoSite, RLIMS-P, SIGNOR, SPIKE, Sparser, dbPTM, iPTMnet; PMID 16163388, 16511572, 17110929, 18356162, 30689920]
Usp7 activates Mdm4 [ELM, HINT, HPRD, IntAct, LMPID, Lit-BM-17, SIGNOR, SPIKE; PMID 20713061, 15916963, 18566590, 31519875, 16082221]
Akt1 (RAC-alpha serine/threonine-protein kinase) activates Mdm4 [HPRD, PhosphoNetworks, PhosphoPoint, PhosphoSite, RLIMS-P, SIGNOR, Wang, iPTMnet; PMID 16163388, 16511560, 18356162]
Ppm1d activates Mdm4 [REACH, SIGNOR; PMID 28439615, 19808970, 33309518]
Cdk1 (Cyclin-dependent kinase 1) inhibits Mdm4 [HINT, HPRD, PhosphoPoint, PhosphoSite, SIGNOR, iPTMnet; PMID 15735705, 32511789]
Peli1 activates Mdm4 [HINT, SIGNOR; PMID 29523541, 33961781]
A0A8I6A6S0 activates Mdm4 [PhosphoSite, Wang; PMID 27927748]
Casp3 (Caspase-3) acts on Mdm4 [HPRD, HPRD-phos; PMID 11840332]
Signalling regulators without a cited paper, each activates Mdm4: A0A8I6A2T9, A6HQ28, A6IFF8, A6IP60, Aurkb, Map2k4, Nek6, Pik3c3, Prkaca, Rps6ka5, Srpk1 [PhosphoNetworks, Wang]; A6HPB6, A6K295, Acvr1b, Camkk1, Cdk5, Cdk7, Clk2, Csk, Csnk1e, Csnk2a1, D4A5V8, Fgr, Hipk1, Lats1, Map3k7, Mapk1, Mapk7, Mapk8, Pbk, Pdpk1, Prkci, Ptk2, Riok1, Stk4, Uhmk1, Wee1 [Wang]
Signalling regulators without a cited paper, each acts on Mdm4: A6JJR8 [PhosphoSite]; Prkaa2 [iPTMnet]
Tp53 (Cellular tumor antigen p53) induces transcription of Mdm4 [DoRothEA-A, ExTRI, HOCOMOCO, JASPAR, PAZAR, ReMap, RegNetwork, TRED, TRRUST, DoRothEA confidence A; PMID 10469568, 16492744, 17510313, 18172009, 18336191, 19521340, 20036872, 20080970, 20372076, 21394211, 21422812, 21750655, 22290440, 23474762, 9926934]
A0A0G2JSI8 regulates transcription of Mdm4 [HTRIdb; PMID 20610535]
A6IUK8 induces transcription of Mdm4 [ExTRI, HOCOMOCO, JASPAR, RegNetwork, TRED, DoRothEA confidence C; PMID 10469568]
Elk1 (ETS domain-containing protein Elk-1) regulates transcription of Mdm4 [DoRothEA-reviews, DoRothEA confidence A; PMID 19687146]
Ets1 induces transcription of Mdm4 [ExTRI, NTNU.Curated, PAZAR, DoRothEA confidence D; PMID 18172009]
Foxp3 regulates transcription of Mdm4 [HTRIdb; PMID 20554955]
Trim28 (Transcription intermediary factor 1-beta) regulates transcription of Mdm4 [PAZAR; PMID 17542650]
Phosphorylation at Tyr56 by Abl1 [PhosphoSite, REACH, Sparser; PMID 20651945, 28690977]
Phosphorylation at Ser97 by Cdk1 [PhosphoSite, SIGNOR; PMID 15735705]
Phosphorylation at Tyr100 by Abl1 [PhosphoSite, REACH, Sparser; PMID 28690977, 29262653]
Phosphorylation at Ser289 by A0A8I6GCP2 [PhosphoSite, SIGNOR, Sparser; PMID 23028042, 29793495, 30689920, 31462704, 33918307]; Csnk1a1 [SIGNOR; PMID 23028042]
Phosphorylation at Ser314 by A6JJR8 [PhosphoSite]; A0A8I6A6S0 [PhosphoSite]
Phosphorylation at Ser342 by A0A0G2K8L3 [HPRD, KEA, NCI-PID, PhosphoSite, REACH, Reactome, SIGNOR, Sparser, dbPTM; PMID 16163388, 19573810, 20860841, 26095524, 28690977, 33322746]; A6J4J4 [NCI-PID, REACH, SIGNOR; PMID 16163388, 16943424, 28690977]; Akt1 [HPRD, KEA, PhosphoSite; PMID 16163388, 16511560]; Chek1 [HPRD, KEA, PhosphoSite, SIGNOR; PMID 16163388]; Prkaa1 [PhosphoSite]
Cleavage at Asp362 by Casp3 [HPRD; PMID 11840332]
Phosphorylation at Ser368 by A0A0G2K8L3 [HPRD, KEA, NCI-PID, PhosphoSite, REACH, RLIMS-P, Reactome, SIGNOR, Sparser, dbPTM; PMID 16163388, 16511560, 17110929, 16511572, 18356162, 19573810, 20860841, 23002429, 28690977, 30689920, 33322746]; Chek1 [HPRD, KEA, NCI-PID, PhosphoSite, REACH, RLIMS-P, Reactome, SIGNOR, Sparser, dbPTM; PMID 16163388, 16511560, 17110929, 16511572, 18356162, 19573810, 20860841, 23002429, 28690977, 30689920, 33322746]; A6J4J4 [NCI-PID, REACH, SIGNOR, Sparser; PMID 16163388, 16943424, 17512070, 28690977]; Akt1 [HPRD, PhosphoNetworks, PhosphoSite, RLIMS-P, SIGNOR; PMID 18356162]
Dephosphorylation at Ser403 by Ppm1d [SIGNOR; PMID 19808970, 33309518]
Phosphorylation at Ser403 by A6J4J4 [HPRD, KEA, NCI-PID, PhosphoSite, REACH, Reactome, SIGNOR, Sparser; PMID 15788536, 16163388, 16511560, 16943424, 17512070, 20651945, 20860841, 23002429, 28096294, 28690977, 29065514, 30319942, 33396576, 33924934]
Binding partners, no direction known: A0A0G2K2B8 [HPRD, LMPID, SPIKE; PMID 16511560, 16227609, 16943424]; A0A8I5ZSP3 [HINT, HPRD, IntAct, LMPID, SPIKE; PMID 16227609, 16511560, 18356162, 16511572, 36931259, 16943424]; A6ISX9 [HINT, HPRD, SPIKE; PMID 16511572, 35286747]; A6IUK8 [DIP, HINT, HPRD; PMID 11223036, 21088494, 33961781]; Cd160 [HuRI, IntAct; PMID 25416956, 32296183]; Mkrn3 [HuRI, IntAct, Lit-BM-17; PMID 22493164, 27107012, 32296183]; Rb1 [HINT, HPRD, SPIKE; PMID 16510145, 25703327]; Sfnl1 [HINT, HPRD, SPIKE; PMID 16511572, 35286747]; Ubc [HINT, SPIKE; PMID 16511560, 17110929, 24755078]; Ube2d1 [HINT, HPRD; PMID 12393902, 17301054]; Ywhab [HPRD, LMPID, SPIKE; PMID 16511560, 16227609, 16943424]; Ywhag [BioGRID, DOMINO, HINT, HPRD, IntAct, LMPID, SPIKE; PMID 22556425, 24190973, 16511572, 16511560, 16227609, 16943424]; Ywhaq [HPRD, LMPID; PMID 16511560, 16227609, 16943424]; Ywhaz [HPRD, LMPID, SPIKE; PMID 16511560, 16227609, 16943424]